One subsystem of Path2Models BMID000000141103, a genome-scale metabolic model of Tribolium castaneum: 8 reactions and 10 genes.
The model assigns no subsystems; reactions are grouped by the KEGG pathway of their KEGG reaction, so a group may be only a fragment of its pathway. Arrows are two-way because the pipeline did not curate directions.

reaction | equation | compartment | EC | gene rule | PMID
UDPgalactose:procollagen-5-hydroxy-L-lysine D-galactosyltransferase | H(+) + UDP + procollagen 5-(D-galactosyloxy)-L-lysine <=> UDP-alpha-D-galactose + a [procollagen]-5-hydroxy-L-lysine | intracellular | 2.4.1.50 | LOC658855 | -
UDP-D-GlcNAc:O-L-fucosylpeptide 3-beta-N-acetyl-D-glucosaminyltransferase | UDP + MNXM9275 <=> UDP-N-acetyl-alpha-D-glucosamine(2-) + MNXM7901 | intracellular | 2.4.1.222 | fng | -
MNXR61099_i | UDP-D-glucose(2-) + MNXM7901 <=> MNXM13367 + UDP | intracellular | 2.4.1.- | LOC656626 | -
GDP-beta-L-fucose:polypeptide O-alpha-L-fucosyltransferase | GDP-beta-L-fucose(2-) + Protein serine <=> GDP(2-) + MNXM7901 | intracellular | 2.4.1.221 | O-fut1 or O-fut2 | -
MNXR61094_i | UDP-N-acetyl-alpha-D-glucosamine(2-) + Protein serine <=> MNXM13377 + UDP | intracellular | 2.4.1.- | sxc | -
MNXR61098_i | UDP + MNXM9307 <=> UDP-D-glucose(2-) + Protein serine | intracellular | 2.4.1.- | LOC657023 | -
MNXR48822_i | Dolichyl phosphate D-mannose + Protein serine <=> MNXM7893 + Dolichyl phosphate | intracellular | 2.4.1.109 | rt or twisted | -
MNXR61084_i | UDP-alpha-D-xylose + MNXM9307 <=> MNXM13349 + UDP | intracellular | 2.4.2.- | LOC658303 | -

Subsystem: Other types of O-glycan biosynthesis